One subsystem of AGORA2 Bacteroides uniformis ERR1022322, a genome-scale metabolic model of Bacteroides uniformis ERR1022322, version 2.01: 8 reactions and 8 genes.

1. 4-amino-5-hydroxymethyl-2-methylpyrimidine synthetase
   5-amino-1-(5-phospho-D-ribosyl)imidazole + H2O => 4-Amino-5-hydroxymethyl-2-methylpyrimidine + glycolaldehyde + 0.5 O2 + phosphate  (cytosol)
   Genes: ERR1022322.contigs.RAST.CDS.3181

2. hydroxymethylpyrimidine kinase (ATP), EC 2.7.1.49
   4-Amino-5-hydroxymethyl-2-methylpyrimidine + ATP => 4-Amino-2-methyl-5-phosphomethylpyrimidine + ADP + H+  (cytosol)
   Genes: ERR1022322.contigs.RAST.CDS.3177

3. phosphomethylpyrimidine kinase, EC 2.7.4.7
   4-Amino-2-methyl-5-phosphomethylpyrimidine + ATP => 2-Methyl-4-amino-5-hydroxymethylpyrimidine diphosphate + ADP  (cytosol)
   Genes: ERR1022322.contigs.RAST.CDS.3177

4. thiamine-phosphate diphosphorylase, EC 2.5.1.3
   2-Methyl-4-amino-5-hydroxymethylpyrimidine diphosphate + 4-Methyl-5-(2-phosphoethyl)-thiazole + H+ => Diphosphate + Thiamin monophosphate  (cytosol)
   Genes: ERR1022322.contigs.RAST.CDS.3183

5. thiamine-phosphate kinase, EC 2.7.4.16
   ATP + Thiamin monophosphate => ADP + Thiamine diphosphate  (cytosol)
   Genes: ERR1022322.contigs.RAST.CDS.1356

6. 4-amino-2-methyl-5-phosphomethylpyrimidine synthetase
   5-amino-1-(5-phospho-D-ribosyl)imidazole + H2O + NAD+ => 4-Amino-2-methyl-5-phosphomethylpyrimidine + 2 Formate + 3 H+ + NADH  (cytosol)

7. thiazole phosphate synthesis
   ATP + L-cysteine + 1-deoxy-D-xylulose 5-phosphate + L-tyrosine => 4-Hydroxy-benzyl alcohol + 4-Methyl-5-(2-phosphoethyl)-thiazole + L-alanine + AMP + CO2 + H2O + H+ + Diphosphate  (cytosol)
   Genes: unknown genes and ERR1022322.contigs.RAST.CDS.3182 and ERR1022322.contigs.RAST.CDS.3179 and ERR1022322.contigs.RAST.CDS.3184

8. Thiamin Pyrophosphokinase (Ec 2.7.6.2)
   ATP + Thiamin => AMP + H+ + Thiamine diphosphate  (cytosol)
   Genes: ERR1022322.contigs.RAST.CDS.1280

Subsystem: Thiamine metabolism